Organism: Candidatus Liberibacter africanus PTSAPSY. Proteins placed by automatic annotation (unreviewed entries).

Member: L-erythrulose-1-phosphate isomerase (EC 5.3.1.33). Genes: tpiA (G293_00370, A0A0G3I1J7)
  L-erythrulose 1-phosphate = D-erythrulose 4-phosphate [RHEA:49588]

Pathway: erythritol degradation (carbohydrate metabolism) in Candidatus Liberibacter africanus PTSAPSY.
